UDP-N-acetyl-alpha-D-glucosamine biosynthesis in Tepidibacillus fermentans

Class: Nucleotide-sugar biosynthesis. Proteins placed by automatic annotation (unreviewed entries).

Sub-pathway: UDP-N-acetyl-alpha-D-glucosamine from N-acetyl-alpha-D-glucosamine 1-phosphate
Step 1 of 1: UDP-N-acetylglucosamine diphosphorylase (EC 2.7.7.23); glucosamine-1-phosphate N-acetyltransferase (EC 2.3.1.157). Genes: glmU (EDD72_11841, A0A4R3KAN0)
  N-acetyl-alpha-D-glucosamine 1-phosphate + UTP + H(+) = UDP-N-acetyl-alpha-D-glucosamine + diphosphate [RHEA:13509]
  alpha-D-glucosamine 1-phosphate + acetyl-CoA = N-acetyl-alpha-D-glucosamine 1-phosphate + CoA + H(+) [RHEA:13725]
